Organism: Halomonas daqiaonensis. Proteins placed by automatic annotation (unreviewed entries).

Member: D-alanine--D-alanine ligase (EC 6.3.2.4). Genes: ddl (SAMN04488129_103116, A0A1H7IJ44)
  2 D-alanine + ATP = D-alanyl-D-alanine + ADP + phosphate + H(+) [RHEA:11224]
Member: UDP-N-acetylmuramate dehydrogenase (EC 1.3.1.98). Genes: murB (SAMN04488129_103140, A0A1H7ILM4)
  UDP-N-acetyl-alpha-D-muramate + NADP(+) = UDP-N-acetyl-3-O-(1-carboxyvinyl)-alpha-D-glucosamine + NADPH + H(+) [RHEA:12248]
Member: glutamate racemase (EC 5.1.1.3). Genes: murI (SAMN04488129_105145, A0A1H7L0N7)
  L-glutamate = D-glutamate [RHEA:12813]
Member: UDP-N-acetylmuramoyl-L-alanine--D-glutamate ligase (EC 6.3.2.9). Genes: murD (SAMN04488129_103112, A0A1H7ILD9)
  UDP-N-acetyl-alpha-D-muramoyl-L-alanine + D-glutamate + ATP = UDP-N-acetyl-alpha-D-muramoyl-L-alanyl-D-glutamate + ADP + phosphate + H(+) [RHEA:16429]
Member: UDP-N-acetylglucosamine 1-carboxyvinyltransferase (EC 2.5.1.7). Genes: murA (SAMN04488129_10386, A0A1H7IF65)
  phosphoenolpyruvate + UDP-N-acetyl-alpha-D-glucosamine = UDP-N-acetyl-3-O-(1-carboxyvinyl)-alpha-D-glucosamine + phosphate [RHEA:18681]
Member: UDP-N-acetylmuramate--L-alanine ligase (EC 6.3.2.8). Genes: murC (SAMN04488129_103115, A0A1H7IGY3)
  UDP-N-acetyl-alpha-D-muramate + L-alanine + ATP = UDP-N-acetyl-alpha-D-muramoyl-L-alanine + ADP + phosphate + H(+) [RHEA:23372]
Member: UDP-N-acetylmuramoyl-L-alanyl-D-glutamate--2,6-diaminopimelate ligase (EC 6.3.2.13). Genes: murE (SAMN04488129_103109, A0A1H7IG20)
  UDP-N-acetyl-alpha-D-muramoyl-L-alanyl-D-glutamate + meso-2,6-diaminopimelate + ATP = UDP-N-acetyl-alpha-D-muramoyl-L-alanyl-gamma-D-glutamyl-meso-2,6-diaminopimelate + ADP + phosphate + H(+) [RHEA:23676]
Member: peptidoglycan glycosyltransferase (EC 2.4.99.28). Genes: ftsW (SAMN04488129_103113, A0A1H7IGK2), mrdB (SAMN04488129_1055, A0A1H7KGI0), SAMN04488129_10932 (A0A1H7PGT0), mtgA (SAMN04488129_12447, A0A1H7VDI2)
  [GlcNAc-(1->4)-Mur2Ac(oyl-L-Ala-gamma-D-Glu-L-Lys-D-Ala-D-Ala)](n)-di-trans,octa-cis-undecaprenyl diphosphate + beta-D-GlcNAc-(1->4)-Mur2Ac(oyl-L-Ala-gamma-D-Glu-L-Lys-D-Ala-D-Ala)-di-trans,octa-cis-undecaprenyl diphosphate = [GlcNAc-(1->4)-Mur2Ac(oyl-L-Ala-gamma-D-Glu-L-Lys-D-Ala-D-Ala)](n+1)-di-trans,octa-cis-undecaprenyl diphosphate + di-trans,octa-cis-undecaprenyl diphosphate + H(+) [RHEA:23708]
Member: UDP-N-acetylmuramoyl-tripeptide--D-alanyl-D-alanine ligase (EC 6.3.2.10). Genes: murF (SAMN04488129_103110, A0A1H7IFW8)
  D-alanyl-D-alanine + UDP-N-acetyl-alpha-D-muramoyl-L-alanyl-gamma-D-glutamyl-meso-2,6-diaminopimelate + ATP = UDP-N-acetyl-alpha-D-muramoyl-L-alanyl-gamma-D-glutamyl-meso-2,6-diaminopimeloyl-D-alanyl-D-alanine + ADP + phosphate + H(+) [RHEA:28374]
Member: phospho-N-acetylmuramoyl-pentapeptide-transferase (EC 2.7.8.13). Genes: mraY (SAMN04488129_103111, A0A1H7IG16)
  UDP-N-acetyl-alpha-D-muramoyl-L-alanyl-gamma-D-glutamyl-meso-2,6-diaminopimeloyl-D-alanyl-D-alanine + di-trans,octa-cis-undecaprenyl phosphate = di-trans,octa-cis-undecaprenyl diphospho-N-acetyl-alpha-D-muramoyl-L-alanyl-D-glutamyl-meso-2,6-diaminopimeloyl-D-alanyl-D-alanine + UMP [RHEA:28386]
Member: undecaprenyldiphospho-muramoylpentapeptide beta-N-acetylglucosaminyltransferase (EC 2.4.1.227). Genes: murG (SAMN04488129_103114, A0A1H7IGM4)
  di-trans,octa-cis-undecaprenyl diphospho-N-acetyl-alpha-D-muramoyl-L-alanyl-D-glutamyl-meso-2,6-diaminopimeloyl-D-alanyl-D-alanine + UDP-N-acetyl-alpha-D-glucosamine = di-trans,octa-cis-undecaprenyl diphospho-[N-acetyl-alpha-D-glucosaminyl-(1->4)]-N-acetyl-alpha-D-muramoyl-L-alanyl-D-glutamyl-meso-2,6-diaminopimeloyl-D-alanyl-D-alanine + UDP + H(+) [RHEA:31227]
Other members. Genes: SAMN04488129_10255 (A0A1H7GSA2), SAMN04488129_102253 (A0A1H7HLZ0), SAMN04488129_102251 (A0A1H7HP24), ftsI (SAMN04488129_103108, A0A1H7IFX4), SAMN04488129_1052 (A0A1H7KGA5), mrdA (SAMN04488129_1056, A0A1H7KHS2), murJ (SAMN04488129_11611, A0A1H7T252), SAMN04488129_12333 (A0A1H7V724), SAMN04488129_12510 (A0A1H7VG90)

Pathway: peptidoglycan biosynthesis (cell wall biogenesis) in Halomonas daqiaonensis.
